A KEGG organism pathway
Organism: Acidovorax sp. JS42 (Prokaryotes > Bacteria > Betaproteobacteria > Acidovorax)
Genes are placed on KEGG's reference pathway by orthology. The organism may not use every step.

Reactions:
Succinate + Quinone => Fumarate + Hydroquinone. Quinone + Succinate <=> Hydroquinone + Fumarate (R02164, EC 1.3.5.1). Catalysed by succinate dehydrogenase flavoprotein subunit: Ajs_2795; succinate dehydrogenase iron-sulfur subunit: Ajs_2796; succinate dehydrogenase cytochrome b subunit: Ajs_2793; succinate dehydrogenase membrane anchor subunit: Ajs_2794.
Ubiquinone + NADH + H+ => Ubiquinol + NAD+. Ubiquinone + NADH + H+ + 4 H+ <=> Ubiquinol + NAD+ + 4 H+ (R11945, EC 7.1.1.2). Catalysed by NADH-quinone oxidoreductase subunit A: Ajs_0957; NADH-quinone oxidoreductase subunit B: Ajs_0958; NADH-quinone oxidoreductase subunit C: Ajs_0959; NADH-quinone oxidoreductase subunit D: Ajs_0960; NADH-quinone oxidoreductase subunit E: Ajs_0961; NADH-quinone oxidoreductase subunit F: Ajs_0962; NADH-quinone oxidoreductase subunit G: Ajs_0963; NADH-quinone oxidoreductase subunit H: Ajs_0964; NADH-quinone oxidoreductase subunit I: Ajs_0965; NADH-quinone oxidoreductase subunit J: Ajs_0966; NADH-quinone oxidoreductase subunit K: Ajs_0967; NADH-quinone oxidoreductase subunit L: Ajs_0968; NADH-quinone oxidoreductase subunit M: Ajs_0969; NADH-quinone oxidoreductase subunit N: Ajs_0970.

Other genes on the map:
Ajs_1959: FAD-dependent pyridine nucleotide-disulfide oxidoreductase [K03885; EC 1.6.5.9]
Ajs_2119: FAD-dependent pyridine nucleotide-disulfide oxidoreductase [K03885; EC 1.6.5.9]
Ajs_0789: ubiquinol-cytochrome c reductase, iron-sulfur subunit [K00411; EC 7.1.1.8]
Ajs_0145: ubiquinol-cytochrome c reductase, iron-sulfur subunit [K00411; EC 7.1.1.8]
Ajs_0790: Cytochrome b/b6, N-terminal domain protein [K00412]
Ajs_0791: cytochrome c1 [K00413]
Ajs_3527: protoheme IX farnesyltransferase [K02257; EC 2.5.1.141]
Ajs_2778: cytochrome bo3 quinol oxidase subunit 4 [K02300]
Ajs_3532: cytochrome c oxidase, subunit III [K02276; EC 7.1.1.9]
Ajs_3536: Cytochrome-c oxidase [K02274; EC 7.1.1.9]
Ajs_3537: cytochrome c oxidase, subunit II [K02275; EC 7.1.1.9]
Ajs_3534: cytochrome c oxidase assembly protein CtaG/Cox11 [K02258]
Ajs_3528: cytochrome oxidase assembly [K02259; EC 1.17.99.9]
Ajs_1084: cytochrome c oxidase, cbb3-type, subunit I [K00404; EC 7.1.1.9]
Ajs_1085: cytochrome c oxidase, cbb3-type, subunit II [K00405]
Ajs_1086: Cbb3-type cytochrome oxidase component [K00407]
Ajs_1087: cytochrome c oxidase, cbb3-type, subunit III [K00406]
Ajs_2777: cytochrome bo3 quinol oxidase subunit 3 [K02299]
Ajs_2776: cytochrome bo3 quinol oxidase subunit 1 apoprotein [K02298; EC 7.1.1.3]
Ajs_2775: cytochrome bo3 quinol oxidase subunit 2 [K02297; EC 7.1.1.3]
Ajs_3651: cytochrome c, class I [K08738]
Ajs_1069: cytochrome c, class I [K08738]
Ajs_3583: cytochrome c, class I [K08738]
Ajs_0306: ATP synthase F1 subcomplex alpha subunit [K02111; EC 7.1.2.2, 7.2.2.1]
Ajs_0308: ATP synthase F1 subcomplex beta subunit [K02112; EC 7.1.2.2, 7.2.2.1]
Ajs_0307: ATP synthase F1 subcomplex gamma subunit [K02115]
Ajs_0305: ATP synthase F1 subcomplex delta subunit [K02113]
Ajs_0309: ATP synthase F1 subcomplex epsilon subunit [K02114]
Ajs_0302: ATP synthase F0, A subunit [K02108]
Ajs_0304: ATP synthase F0, B subunit [K02109]
Ajs_0303: ATP synthase F0, C subunit [K02110]
Ajs_1758: Inorganic diphosphatase [K01507; EC 3.6.1.1]
Ajs_2378: Polyphosphate kinase [K00937; EC 2.7.4.1]
Ajs_2997: protein of unknown function DUF344 [K22468; EC 2.7.4.34]
Ajs_2697: protein of unknown function DUF344 [K22468; EC 2.7.4.34]
Ajs_1514: protein of unknown function DUF344 [K22468; EC 2.7.4.34]

Compounds on the reference map, across all species:
H2O; ATP; NAD+; NADH; Oxygen; ADP; Orthophosphate; Diphosphate; Succinate; H+; Fumarate; Triphosphate

Name of this pathway: Oxidative phosphorylation - Acidovorax sp. JS42
KEGG pathway ajs00190
Class: Metabolism > Energy metabolism

Modules complete in this genome:
Cytochrome c oxidase, cbb3-type (M00156)
NADH:quinone oxidoreductase, prokaryotes (M00144)
Succinate dehydrogenase, prokaryotes (M00149)
Cytochrome bc1 complex respiratory unit (M00151)
Cytochrome c oxidase, prokaryotes (M00155)
Cytochrome o ubiquinol oxidase (M00417)
F-type ATPase, prokaryotes and chloroplasts (M00157)
